TCA cycle in Ferriphaselus amnicola OYT1

Genome GCF_000974685.2 (Betaproteobacteria); 12 of 16 orthologous groups present.

- GltA, Citrate synthase (COG0372; EC 2.3.3.16): OYT1_RS03455 (WP_062625320.1, 428 aa)
- AcnA, Aconitase A (COG1048; EC 4.2.1.3): OYT1_RS06945 (WP_062627189.1, 897 aa)
- IcdM, Isocitrate dehydrogenase (COG2838; EC 1.1.1.42): OYT1_RS04870 (WP_062627428.1, 740 aa)
- LeuB, Isocitrate dehydrogenase (COG0473; EC 1.1.1.42): OYT1_RS08530 (WP_062625959.1, 351 aa)
- SucA, 2-oxoglutarate dehydrogenase complex, dehydrogenase (E1) component (COG0567; EC 1.2.4.2): OYT1_RS03460 (WP_062625319.1, 956 aa)
- SucD, Succinyl-CoA synthetase, alpha subunit (COG0074; EC 6.2.1.5): OYT1_RS04065 (WP_062626877.1, 293 aa)
- SucC, Succinyl-CoA synthetase, beta subunit (COG0045; EC 6.2.1.5): OYT1_RS04060 (WP_062626876.1, 387 aa)
- SdhA, Succinate dehydrogenase, flavoprotein subunit (COG1053; EC 1.3.5.1): OYT1_RS09885 (WP_062626204.1, 587 aa)
- SdhB/FrdB, Succinate dehydrogenase, Fe-S protein subunit (COG0479; EC 1.3.5.1): OYT1_RS03445 (WP_062625321.1, 231 aa)
- TtdA, Fumarate hydratase class I, N-terminal domain (COG1951; EC 4.2.1.2): OYT1_RS04630 (WP_062626982.1, 507 aa)
- FumA, Fumarate hydratase class I, C-terminal domain (COG1838; EC 4.2.1.2): OYT1_RS04630 (WP_062626982.1, 507 aa)
- Mdh, Malate dehydrogenase (COG0039; EC 1.1.1.37): OYT1_RS05055 (WP_062627397.1, 331 aa)
Not found in this genome: AcnB (COG1049), Icd (COG0538), FumC (COG0114), AllD (COG2055)
